7,8-dihydroneopterin triphosphate biosynthesis in Eubacterium oxidoreducens

Class: Cofactor biosynthesis. Proteins placed by automatic annotation (unreviewed entries).

Sub-pathway: 7,8-dihydroneopterin triphosphate from GTP
Step 1 of 1: GTP cyclohydrolase I (EC 3.5.4.16). Genes: folE (SAMN02910417_00281, A0A1G6A5C7)
  GTP + H2O = 7,8-dihydroneopterin 3'-triphosphate + formate + H(+) [RHEA:17473]
